# Glycerophospholipid metabolism - Ilyobacter polytropus
KEGG pathway ipo00564
Organism: Ilyobacter polytropus (Prokaryotes > Bacteria > Fusobacteriota > Ilyobacter)
Derived from the reference map by orthology, which does not show that the pathway is active here.
Class: Metabolism > Lipid metabolism

## Phosphatidylethanolamine (PE) biosynthesis, PA => PS => PE (module M00093, complete in this genome)
(1) Phosphatidate => CDP-diacylglycerol. CTP + Phosphatidate <=> Diphosphate + CDP-diacylglycerol (R01799, EC 2.7.7.41). Catalysed by phosphatidate cytidylyltransferase: Ilyop_1773.
(2) CDP-diacylglycerol => Phosphatidylserine. CDP-diacylglycerol + L-Serine <=> CMP + Phosphatidylserine (R01800, EC 2.7.8.8). Catalysed by CDP-diacylglycerol---serine O-phosphatidyltransferase: Ilyop_1121.
(3) Phosphatidylserine => Phosphatidylethanolamine. Phosphatidylserine <=> Phosphatidylethanolamine + CO2 (R02055, EC 4.1.1.65). Catalysed by phosphatidylserine decarboxylase: Ilyop_2797.

## Further reactions
- 1,2-Diacyl-sn-glycerol => Phosphatidate. ATP + 1,2-Diacyl-sn-glycerol <=> ADP + Phosphatidate (R02240, EC 2.7.1.107). Catalysed by diacylglycerol kinase (ATP): Ilyop_1347.
- sn-Glycero-3-phosphocholine => sn-Glycerol 3-phosphate + Choline. sn-Glycero-3-phosphocholine + H2O <=> Choline + sn-Glycerol 3-phosphate (R01030, EC 3.1.4.46). Catalysed by glycerophosphoryl diester phosphodiesterase: Ilyop_0852.
- sn-Glycerol 3-phosphate <=> Glycerone phosphate. sn-Glycerol 3-phosphate + NAD+ <=> Glycerone phosphate + NADH + H+ (R00842, EC 1.1.1.94). Catalysed by glycerol-3-phosphate dehydrogenase (NAD(P)+): Ilyop_1275.
- 1-Acyl-sn-glycerol 3-phosphate => Phosphatidate. Phosphatidate + CoA <=> 1-Acyl-sn-glycerol 3-phosphate + Acyl-CoA (R02241, EC 2.3.1.51). Catalysed by 1-acyl-sn-glycerol-3-phosphate acyltransferase: Ilyop_0151.
- sn-Glycerol 3-phosphate <=> Glycerone phosphate. sn-Glycerol 3-phosphate + NADP+ <=> Glycerone phosphate + NADPH + H+ (R00844, EC 1.1.1.94). Catalysed by glycerol-3-phosphate dehydrogenase (NAD(P)+): Ilyop_1275.
- sn-Glycerol 3-phosphate <=> Glycerone phosphate. sn-Glycerol 3-phosphate + FAD <=> Glycerone phosphate + FADH2 (R00848, EC 1.1.5.3). Catalysed by glycerol-3-phosphate dehydrogenase: Ilyop_1740, Ilyop_1746, Ilyop_2295.
- sn-Glycerol 3-phosphate => 1-Acyl-sn-glycerol 3-phosphate. Acyl phosphate + sn-Glycerol 3-phosphate <=> 1-Acyl-sn-glycerol 3-phosphate + Orthophosphate (R12241, EC 2.3.1.275). Catalysed by acyl phosphate:glycerol-3-phosphate acyltransferase: Ilyop_1276.
- sn-Glycero-3-phosphoethanolamine => Ethanolamine + sn-Glycerol 3-phosphate. sn-Glycero-3-phosphoethanolamine + H2O <=> Ethanolamine + sn-Glycerol 3-phosphate (R01470, EC 3.1.4.46). Catalysed by glycerophosphoryl diester phosphodiesterase: Ilyop_0852.
- CDP-diacylglycerol => Phosphatidylglycerophosphate. CDP-diacylglycerol + sn-Glycerol 3-phosphate <=> CMP + Phosphatidylglycerophosphate (R01801, EC 2.7.8.5). Catalysed by CDP-diacylglycerol---glycerol-3-phosphate 3-phosphatidyltransferase: Ilyop_1283.
- Phosphatidylglycerophosphate => Phosphatidylglycerol. Phosphatidylglycerophosphate + H2O <=> Phosphatidylglycerol + Orthophosphate (R02029, EC 3.1.3.27). Catalysed by phosphatidylglycerophosphatase A: Ilyop_0215.
- CDP-diacylglycerol + Phosphatidylglycerol => Cardiolipin. Phosphatidylglycerol + CDP-diacylglycerol <=> Cardiolipin + CMP (R02030, EC 2.7.8.41). Catalysed by cardiolipin synthase (CMP-forming): Ilyop_0829.
- Phosphatidylglycerol => Cardiolipin. 2 Phosphatidylglycerol <=> Cardiolipin + Glycerol (R07390, EC 2.7.8.-). Catalysed by cardiolipin synthase A/B: Ilyop_2532.

## Modules complete in this genome
- Phosphatidylethanolamine (PE) biosynthesis, PA => PS => PE (M00093)
